Carbon fixation pathways in prokaryotes - Thermodesulfobium narugense
KEGG pathway tnr00720
Organism: Thermodesulfobium narugense (Prokaryotes > Bacteria > Thermodesulfobiota > Thermodesulfobium)
Genes are placed on KEGG's reference pathway by orthology. The organism may not use every step.
Only part of this genome's gene assignments is listed here.
Class: Metabolism > Energy metabolism

[Reductive citrate cycle (Arnon-Buchanan cycle) (module M00173, partly present)]
Step 1: Acetyl-CoA => Pyruvate. 2 Reduced ferredoxin + Acetyl-CoA + CO2 + 2 H+ <=> 2 Oxidized ferredoxin + Pyruvate + CoA (R01196, EC 1.2.7.1, 1.2.7.11). Catalysed by pyruvate ferredoxin oxidoreductase alpha subunit: Thena_0494; pyruvate ferredoxin oxidoreductase beta subunit: Thena_0495; pyruvate ferredoxin oxidoreductase delta subunit: Thena_0493; pyruvate ferredoxin oxidoreductase gamma subunit: Thena_0492; 2-oxoglutarate/2-oxoacid ferredoxin oxidoreductase subunit alpha: Thena_0344, Thena_0892, Thena_1091; 2-oxoglutarate/2-oxoacid ferredoxin oxidoreductase subunit beta: Thena_0345, Thena_0893, Thena_1090.
Step 2: Pyruvate => Phosphoenolpyruvate. ATP + Pyruvate + Orthophosphate <=> AMP + Phosphoenolpyruvate + Diphosphate (R00206, EC 2.7.9.1). Catalysed by pyruvate, orthophosphate dikinase: Thena_1490.
Step 3: Phosphoenolpyruvate => Oxaloacetate. Reaction R00345.
Alternative to steps 2-3: Pyruvate => Oxaloacetate. ATP + Pyruvate + HCO3- <=> ADP + Orthophosphate + Oxaloacetate (R00344, EC 6.4.1.1). Catalysed by pyruvate carboxylase: Thena_1584.
Step 4: Oxaloacetate => (S)-Malate. Reaction R00342.
Step 5: (S)-Malate <=> Fumarate. (S)-Malate <=> Fumarate + H2O (R01082, EC 4.2.1.2). Catalysed by fumarate hydratase subunit alpha: Thena_0195; fumarate hydratase subunit beta: Thena_1605.
Step 6: Fumarate <=> Succinate. Quinone + Succinate <=> Hydroquinone + Fumarate (R02164, EC 1.3.5.1). Catalysed by succinate dehydrogenase flavoprotein subunit: Thena_0192; succinate dehydrogenase iron-sulfur subunit: Thena_0193.
Step 7: Succinate => Succinyl-CoA. ATP + Succinate + CoA <=> ADP + Orthophosphate + Succinyl-CoA (R00405, EC 6.2.1.5). Catalysed by succinyl-CoA synthetase alpha subunit: Thena_1087; succinyl-CoA synthetase beta subunit: Thena_1088.
Step 8: Succinyl-CoA => 2-Oxoglutarate. 2 Reduced ferredoxin + Succinyl-CoA + CO2 + 2 H+ <=> 2 Oxidized ferredoxin + 2-Oxoglutarate + CoA (R01197, EC 1.2.7.11, 1.2.7.3). Catalysed by 2-oxoglutarate/2-oxoacid ferredoxin oxidoreductase subunit alpha: Thena_0344, Thena_0892, Thena_1091; 2-oxoglutarate/2-oxoacid ferredoxin oxidoreductase subunit beta: Thena_0345, Thena_0893, Thena_1090; 2-oxoglutarate ferredoxin oxidoreductase subunit delta: Thena_0343, Thena_1092; 2-oxoglutarate ferredoxin oxidoreductase subunit gamma: Thena_0346, Thena_1089.
Step 9: 2-Oxoglutarate => Isocitrate. Isocitrate + NADP+ <=> 2-Oxoglutarate + CO2 + NADPH + H+ (R00267, EC 1.1.1.42). Catalysed by isocitrate dehydrogenase: Thena_1096.
Step 10: Isocitrate => cis-Aconitate. Reaction R01900.
Step 11: cis-Aconitate => Citrate. Reaction R01325.
Step 12: Citrate => (3S)-Citryl-CoA. Reaction R01322.
Step 13: (3S)-Citryl-CoA => Oxaloacetate + Acetyl-CoA. Reaction R00354.

[Reductive acetyl-CoA pathway (Wood-Ljungdahl pathway) (module M00377, partly present)]
Step 1: CO2 => CO. CO + H2O + 2 Oxidized ferredoxin <=> CO2 + 2 Reduced ferredoxin + 2 H+ (R07157, EC 1.2.7.4). Catalysed by anaerobic carbon-monoxide dehydrogenase catalytic subunit: Thena_0036.
Step 2: From the substrate of step 1: CO2 => Formate. Reaction R00134 or R12754.
Step 3: Formate + Tetrahydrofolate => 10-Formyltetrahydrofolate. Tetrahydrofolate + Formate + ATP <=> ADP + Orthophosphate + 10-Formyltetrahydrofolate (R00943, EC 6.3.4.3). Catalysed by formate--tetrahydrofolate ligase: Thena_1011.
Step 4: 10-Formyltetrahydrofolate => 5,10-Methenyltetrahydrofolate. 5,10-Methenyltetrahydrofolate + H2O <=> 10-Formyltetrahydrofolate + H+ (R01655, EC 3.5.4.9). Catalysed by methylenetetrahydrofolate dehydrogenase (NADP+) / methenyltetrahydrofolate cyclohydrolase: Thena_0614.
Step 5: 5,10-Methenyltetrahydrofolate => 5,10-Methylenetetrahydrofolate. 5,10-Methylenetetrahydrofolate + NADP+ <=> 5,10-Methenyltetrahydrofolate + NADPH (R01220, EC 1.5.1.5). Catalysed by methylenetetrahydrofolate dehydrogenase (NADP+) / methenyltetrahydrofolate cyclohydrolase: Thena_0614.
Step 6: 5,10-Methylenetetrahydrofolate => 5-Methyltetrahydrofolate. 5-Methyltetrahydrofolate + NAD+ <=> 5,10-Methylenetetrahydrofolate + NADH + H+ (R07168, EC 1.5.1.54). Catalysed by methylenetetrahydrofolate reductase (NADH): Thena_0357.
Step 7: CO + 5-Methyltetrahydrofolate => Tetrahydrofolate + Acetyl-CoA. Reaction R02289 then R08433 or R10243.

[Further reactions]
Acetyl-CoA => Malonyl-CoA. ATP + Acetyl-CoA + HCO3- <=> ADP + Orthophosphate + Malonyl-CoA (R00742, EC 6.4.1.2). Catalysed by acetyl-CoA carboxylase, biotin carboxylase subunit: Thena_0118; acetyl-CoA carboxylase carboxyl transferase subunit alpha: Thena_1354; acetyl-CoA carboxylase carboxyl transferase subunit beta: Thena_1355.
Acetate => Acetyl-CoA. ATP + Acetate + CoA <=> AMP + Diphosphate + Acetyl-CoA (R00235, EC 6.2.1.1). Catalysed by acetyl-CoA synthetase: Thena_0108, Thena_1015, Thena_1256, Thena_1637.
